CMP-3-deoxy-D-manno-octulosonate biosynthesis in Pontiella desulfatans

Class: Nucleotide-sugar biosynthesis. Proteins placed by automatic annotation (unreviewed entries).

Sub-pathway: CMP-3-deoxy-D-manno-octulosonate from 3-deoxy-D-manno-octulosonate and CTP
Step 1 of 1: 3-deoxy-manno-octulosonate cytidylyltransferase (EC 2.7.7.38). Genes: kdsB (PDESU_00613, A0A6C2TWT5)
  3-deoxy-alpha-D-manno-oct-2-ulosonate + CTP = CMP-3-deoxy-beta-D-manno-octulosonate + diphosphate [RHEA:23448]
